Organism: Homo sapiens

Predicted complexes listed under this subunit:
1. [this subunit], GPR173 [hu.MAP3]
2. GSR, CA2, [this subunit] [hu.MAP3]
3. [this subunit], GPR173, TPCN1 [hu.MAP3]
4. GSR, CA2, CSTB, [this subunit] [hu.MAP3]

Subunit: RBKS